# Tyrosine metabolism - Fulvivirga maritima
KEGG pathway fmm00350
Organism: Fulvivirga maritima (Prokaryotes > Bacteria > Bacteroidota > Fulvivirga)
The steps and any description are KEGG's general ones. This genome's genes are matched to them by orthology.
Class: Metabolism > Amino acid metabolism

Tyrosine degradation, tyrosine => homogentisate (module M00044, partly present):
1) L-Tyrosine <=> 3-(4-Hydroxyphenyl)pyruvate. L-Tyrosine + 2-Oxoglutarate <=> 3-(4-Hydroxyphenyl)pyruvate + L-Glutamate (R00734, EC 2.6.1.1, 2.6.1.9). Catalysed by aspartate aminotransferase: LVD15_10390; histidinol-phosphate aminotransferase: LVD15_10040, hisC (LVD15_25720).
2) 3-(4-Hydroxyphenyl)pyruvate => Homogentisate. 3-(4-Hydroxyphenyl)pyruvate + Oxygen <=> Homogentisate + CO2 (R02521, EC 1.13.11.27). Catalysed by 4-hydroxyphenylpyruvate dioxygenase: hppD (LVD15_16310).
3) Homogentisate => 4-Maleylacetoacetate. Homogentisate + Oxygen <=> 4-Maleylacetoacetate (R02519, EC 1.13.11.5). Catalysed by homogentisate 1,2-dioxygenase: LVD15_09280.
4) 4-Maleylacetoacetate => 4-Fumarylacetoacetate. Reaction R03181. No gene is listed for this step.
5) 4-Fumarylacetoacetate => Acetoacetate + Fumarate. Acetoacetate + Fumarate <=> 4-Fumarylacetoacetate + H2O (R01364, EC 3.7.1.2). Catalysed by fumarylacetoacetase: fahA (LVD15_02110).

Further reactions:
4-Hydroxyphenylacetaldehyde => 4-Hydroxyphenylethanol. 4-Hydroxyphenylethanol + NAD+ <=> 4-Hydroxyphenylacetaldehyde + NADH + H+ (R04304, EC 1.1.1.90). Catalysed by aryl-alcohol dehydrogenase: LVD15_21620.
Succinate semialdehyde => Succinate. Succinate semialdehyde + NAD+ + H2O <=> Succinate + NADH + H+ (R00713, EC 1.2.1.16). Catalysed by succinate-semialdehyde dehydrogenase / glutarate-semialdehyde dehydrogenase: LVD15_24420, LVD15_24715.
Succinate semialdehyde => Succinate. Succinate semialdehyde + NADP+ + H2O <=> Succinate + NADPH + H+ (R00714, EC 1.2.1.16, 1.2.1.79). Catalysed by succinate-semialdehyde dehydrogenase / glutarate-semialdehyde dehydrogenase: LVD15_24420, LVD15_24715.
